A KEGG organism pathway
Organism: Yersinia entomophaga (Prokaryotes > Bacteria > Enterobacteria > Yersinia)
The steps and any description are KEGG's general ones. This genome's genes are matched to them by orthology.

Interactions and regulation (reference wiring, genes placed by orthology)
* Sulfate/Thiosulfate is linked to the complex of PL78_15985 [cysA] + cysW + PL78_15975 [cysU] + PL78_15970 [cysP] (relation type not given).
* Orthophosphate is linked to the complex of pstB/PL78_12520 [pstB] + pstA/PL78_15700 [pstA] + pstC/PL78_15695 [pstC] + PL78_06480 [pstS]/PL78_12535 [pstS] (relation type not given).
* L-Lysine/L-Arginine/L-Ornithine is linked to the complex of PL78_16545 [hisQ] + PL78_16550 [hisM] + PL78_16555 [hisP] (relation type not given).
* L-Glutamine is linked to the complex of glnQ + glnP + glnH (relation type not given).
* Orthophosphoric monoester is linked to the complex of PL78_01835 [phnC] + PL78_01845 [phnE]/PL78_01850 [phnE] + PL78_01840 [phnD] (relation type not given).
* L-Histidine is linked to the complex of PL78_16555 [hisP] + PL78_16545 [hisQ] + PL78_16550 [hisM] + PL78_16540 [hisJ] (relation type not given).
* Taurine is linked to the complex of tauB + PL78_11435 [tauC] + tauA (relation type not given).
* L-Arginine is linked to the complex of PL78_02435 [artP] + PL78_02425 [artQ] + artM + PL78_02430 [artI] + PL78_02415 [artJ] (relation type not given).
* L-Glutamate/L-Aspartate is linked to the complex of artP + PL78_01175 [gltJ] + PL78_01170 [gltK] + PL78_01180 [gltI] (relation type not given).
* Thiamine is linked to the complex of thiQ + thiP + tbpA (relation type not given).
* Fe3+ is linked to fbpC (relation type not given).
* Molybdate is linked to the complex of PL78_01620 [modF] + modC + modB + modA (relation type not given).
* L-Cystine is linked to the complex of PL78_17815 [tcyC] + PL78_17810 [tcyB] + PL78_17805 [tcyA] (relation type not given).
* Lipoprotein is linked to the complex of lolD + PL78_03215 [lolC_E_F]/PL78_03225 [lolC_E_F] (relation type not given).
* Putrescine is linked to the complex of PL78_02400 [potI] + potG + PL78_02385 [potF] + PL78_02395 [potH] (relation type not given).
* Lipopolysaccharide is linked to the complex of PL78_10525 [lptB] + PL78_13340 [lptG] + PL78_13335 [lptF] (relation type not given).
* Heme is linked to the complex of PL78_16310 [ccmA] + PL78_16315 [ccmB] + PL78_16320 [ccmC] (relation type not given).
* Maltose/Maltodextrin is linked to the complex of PL78_11005 [malK] + malG + malF + malE (relation type not given).
* Betaine/Choline/L-Proline is linked to the complex of PL78_14920 [proV] + PL78_14915 [proW] + proX (relation type not given).
* Betaine/Choline/L-Proline is linked to the complex of PL78_01875 [opuA] + PL78_01870 [opuBD]/PL78_01880 [opuBD] + PL78_01865 [opuC] (relation type not given).
* Galactose oligosaccharide/Cyclomaltodextrin/Maltodextrin is linked to PL78_11005 [malK] (relation type not given).
* L-Valine/L-Leucine/L-Isoleucine is linked to the complex of livF + livG + livM + PL78_07210 [livH] + PL78_07215 [livK] (relation type not given).
* Mannitol/D-Sorbitol is linked to PL78_11005 [malK] (relation type not given).
* D-Methionine is linked to the complex of metN/PL78_02295 [metN] + PL78_02300 [metI]/PL78_08490 [metI] + metQ/PL78_02290 [metQ] (relation type not given).
* Urea is linked to the complex of PL78_01695 [urtE]/PL78_03840 [urtE] + PL78_03835 [urtD] + PL78_03830 [urtC] + PL78_03825 [urtB] + PL78_03820 [urtA] (relation type not given).
* Pectate/D-Galacturonate is linked to the complex of PL78_18950 [togA] + PL78_18955 [togN] + PL78_18960 [togM] + PL78_18945 [togB] (relation type not given).
* Oligopeptide is linked to the complex of PL78_04845 [oppF] + oppD + PL78_04835 [oppC] + oppB + PL78_04820 [oppA]/PL78_04825 [oppA]/PL78_05620 [oppA] (relation type not given).
* Dipeptide/Heme/5-Aminolevulinate is linked to the complex of dppF + dppD + PL78_12030 [dppC] + PL78_12035 [dppB] + PL78_12040 [dppA] (relation type not given).
* alpha,alpha-Trehalose/Maltose is linked to PL78_11005 [malK] (relation type not given).
* Fe(III)dicitrate is linked to the complex of fecB + fecC + PL78_09605 [fecE] + fecD (relation type not given).
* Phospholipid is linked to the complex of PL78_10495 [mlaF] + PL78_10490 [mlaE] + PL78_10480 [mlaC] + PL78_10485 [mlaD] + PL78_10475 [mlaB] (relation type not given).
* Vitamin B12 is linked to the complex of PL78_06125 [btuD] + PL78_06135 [btuC] + PL78_14305 [btuF] (relation type not given).
* Coelichelin/Fe-enterobactin is linked to the complex of PL78_09700 [fepB]/PL78_03945 [fagD] + PL78_03940 [fepD]/PL78_09710 [fepD] + fecE/PL78_03930 [fepC] + PL78_03935 [fepG]/PL78_09715 [fepG] (relation type not given).
* Fe(III)hydroxamate is linked to the complex of PL78_14260 [fhuD] + PL78_14265 [fhuB] + PL78_14255 [fhuC] (relation type not given).
* Zinc cation is linked to the complex of znuC + znuB + znuA (relation type not given).
* Fe2+/Manganese is linked to the complex of PL78_19010 [sitB] + PL78_19000 [sitD] + PL78_19005 [sitC] + PL78_19015 [sitA] (relation type not given).
* Methyl beta-D-galactoside is linked to the complex of PL78_02115 [mglA] + mglC + PL78_02110 [mglB] (relation type not given).
* AI-2/D-Ribose/D-Xylose is linked to the complex of PL78_12655 [rbsA] + rbsC + PL78_12665 [rbsB] (relation type not given).
* sn-Glycerol 3-phosphate is linked to the complex of ugpC + PL78_07150 [ugpE] + PL78_07155 [ugpA] + PL78_07160 [ugpB] (relation type not given).

Genes
* PL78_15970: thiosulfate transporter subunit [K02048]
* PL78_07885: sulfate transporter subunit [K23163]
* PL78_15975: sulfate/thiosulfate transporter subunit [K02046]
* cysW (PL78_15980): sulfate/thiosulfate transporter permease subunit [K02047]
* PL78_15985: sulfate/thiosulfate transporter subunit [K02045; EC 7.3.2.3]
* tauA (PL78_11445): taurine ABC transporter substrate-binding protein [K15551]
* PL78_11435: taurine transporter subunit [K15552]
* tauB (PL78_11440): taurine transporter ATP-binding subunit [K10831; EC 7.6.2.7]
* modA (PL78_01635): molybdate transporter [K02020]
* modB (PL78_01640): molybdate ABC transporter permease [K02018]
* modC (PL78_01645): molybdate transporter ATP-binding protein [K02017; EC 7.3.2.5]
* PL78_01620: molybdenum ABC transporter ATP-binding protein [K05776]
* fbpC (PL78_17325): ferric transporter ATP-binding subunit [K02010; EC 7.2.2.7]
* tbpA (PL78_13880): thiamine ABC transporter substrate-binding protein [K02064]
* thiP (PL78_13875): thiamine ABC transporter permease [K02063]
* thiQ (PL78_13870): thiamine ABC transporter ATP-binding protein [K02062; EC 7.6.2.15]
* PL78_02385: spermidine/putrescine ABC transporter substrate-binding protein [K11073]
* PL78_02400: spermidine/putrescine ABC transporter permease [K11074]
* PL78_02395: spermidine/putrescine ABC transporter permease [K11075]
* potG (PL78_02390): putrescine transporter ATP-binding subunit [K11076; EC 7.6.2.16]
* proX (PL78_14910): glycine/betaine ABC transporter substrate-binding protein [K02002]
* PL78_14915: glycine/betaine ABC transporter permease [K02001]
* PL78_14920: glycine/betaine ABC transporter ATP-binding protein [K02000; EC 7.6.2.9]
* PL78_01865: ABC transporter [K05845]
* PL78_01870: osmoprotectant uptake system permease [K05846]
* PL78_01880: osmoprotectant uptake system permease [K05846]
* PL78_01875: ATP-binding protein [K05847; EC 7.6.2.9]
* malE (PL78_11015): sugar ABC transporter substrate-binding protein [K10108]
* malF (PL78_11020): maltose transporter membrane protein [K10109]
* malG (PL78_11025): maltose transporter permease [K10110]
* PL78_11005: maltose/maltodextrin transporter ATP-binding protein [K10111; EC 7.5.2.-]
* PL78_18945: sugar ABC transporter substrate-binding protein [K10192]
* PL78_18960: sugar ABC transporter permease [K10193]
* PL78_18955: sugar ABC transporter permease [K10194]
* PL78_18950: sugar ABC transporter ATP-binding protein [K10195]
* PL78_10480: ABC transporter substrate-binding protein [K07323]
* PL78_10485: phospholipid ABC transporter substrate-binding protein [K02067]
* PL78_10490: ABC transporter permease [K02066]
* PL78_10475: anti-sigma B factor antagonist [K07122]
* PL78_10495: ABC transporter ATP-binding protein [K02065]
* PL78_12665: D-ribose transporter subunit RbsB [K10439]
* rbsC (PL78_12660): ribose ABC transporter permease [K10440]
* PL78_12655: sugar ABC transporter ATP-binding protein [K10441; EC 7.5.2.7]
* PL78_12650: D-ribose pyranase [K06726; EC 5.4.99.62]
* PL78_02110: sugar ABC transporter substrate-binding protein [K10540]
* mglC (PL78_02120): beta-methylgalactoside transporter permease [K10541]
* PL78_02115: sugar ABC transporter ATP-binding protein [K10542; EC 7.5.2.11]
* PL78_07160: glycerol-3-phosphate ABC transporter substrate-binding protein [K05813]
* PL78_07155: glycerol-3-phosphate transporter permease [K05814]
* PL78_07150: glycerol-3-phosphate transporter membrane protein [K05815]
* ugpC (PL78_07145): glycerol-3-phosphate transporter ATP-binding subunit [K05816; EC 7.6.2.10]
* PL78_06480: phosphate ABC transporter substrate-binding protein [K02040]
* PL78_12535: phosphate ABC transporter substrate-binding protein [K02040]
* PL78_15695: phosphate ABC transporter permease [K02037]
* pstC (PL78_12530): phosphate transporter permease subunit PstC [K02037]
* PL78_15700: phosphate ABC transporter permease [K02038]
* pstA (PL78_12525): phosphate transporter permease subunit PtsA [K02038]
* pstB (PL78_15705): phosphate ABC transporter ATP-binding protein [K02036; EC 7.3.2.1]
* PL78_12520: phosphate ABC transporter ATP-binding protein [K02036; EC 7.3.2.1]
* PL78_01840: phosphonate ABC transporter substrate-binding protein [K02044]
* PL78_01845: hypothetical protein [K02042]
* PL78_01850: phosphonate ABC transporter permease [K02042]
* PL78_01835: phosphonate ABC transporter ATP-binding protein [K02041; EC 7.3.2.2]
* PL78_16550: amino acid ABC transporter permease [K10015]
* PL78_16545: amino acid ABC transporter permease [K10016]
* PL78_16555: amino acid transporter [K10017; EC 7.4.2.1]
* PL78_16540: histidine ABC transporter substrate-binding protein HisJ [K10014]
* glnH (PL78_01975): glutamine ABC transporter substrate-bindnig protein [K10036]
* glnP (PL78_01970): glutamine ABC transporter permease [K10037]
* glnQ (PL78_01965): glutamine ABC transporter ATP-binding protein [K10038; EC 7.4.2.1]
* PL78_02415: arginine ABC transporter substrate-binding protein [K09996]
* PL78_02430: arginine ABC transporter substrate-binding protein [K09997]
* artM (PL78_02420): arginine transporter permease subunit ArtM [K09998]
* PL78_02425: arginine transporter permease subunit ArtQ [K09999]
* PL78_02435: arginine ABC transporter ATP-binding protein [K10000; EC 7.4.2.1]
* PL78_01180: amino acid transporter [K10001]
* PL78_01170: amino acid ABC transporter permease [K10002]
* PL78_01175: amino acid ABC transporter permease [K10003]
* artP (PL78_01165): arginine transporter ATP-binding subunit [K10004; EC 7.4.2.1]
* PL78_17805: cystine transporter subunit [K02424]
* PL78_17810: amino acid ABC transporter permease [K10009]
* PL78_17815: amino acid ABC transporter ATP-binding protein [K10010; EC 7.4.2.1]
* PL78_07215: leucine ABC transporter substrate-binding protein [K01999]
* PL78_07210: branched-chain amino acid transporter permease subunit LivH [K01997]
* livM (PL78_07205): leucine/isoleucine/valine transporter permease subunit [K01998]
* livG (PL78_07200): leucine/isoleucine/valine transporter ATP-binding subunit [K01995]
* livF (PL78_07195): leucine/isoleucine/valine transporter ATP-binding subunit [K01996]
* metQ (PL78_17430): DL-methionine transporter substrate-binding subunit [K02073]
* PL78_02290: metal ABC transporter substrate-binding protein [K02073]
* metQ (PL78_08495): DL-methionine transporter substrate-binding subunit [K02073]
* PL78_02300: metal ABC transporter permease [K02072]
* PL78_08490: DL-methionine transporter permease subunit [K02072]
* PL78_02295: methionine ABC transporter ATP-binding protein [K02071]
* metN (PL78_08485): DL-methionine transporter ATP-binding subunit [K02071]
* PL78_03820: branched-chain amino acid ABC transporter substrate-binding protein [K11959]
* PL78_03825: urea ABC transporter permease [K11960]
* PL78_03830: amino acid ABC transporter permease [K11961]
* PL78_03835: urea ABC transporter ATP-binding protein [K11962]
* PL78_01695: branched-chain amino acid ABC transporter ATP-binding protein [K11963]
* PL78_03840: urea ABC transporter ATP-binding protein [K11963]
* PL78_04820: peptide ABC transporter substrate-binding protein [K15580]
* PL78_04825: peptide ABC transporter substrate-binding protein [K15580]
* PL78_05620: peptide ABC transporter substrate-binding protein [K15580]
* oppB (PL78_04830): oligopeptide transporter permease [K15581]
* PL78_04835: peptide ABC transporter permease [K15582]
* oppD (PL78_04840): oligopeptide transporter ATP-binding component [K15583]
* PL78_04845: peptide ABC transporter ATP-binding protein [K10823]
* PL78_12040: peptide ABC transporter substrate-binding protein [K12368]
* PL78_12035: hypothetical protein [K12369]
* PL78_12030: peptide transporter [K12370]
* dppD (PL78_12025): peptide ABC transporter ATP-binding protein [K12371]
* dppF (PL78_12020): peptide ABC transporter ATP-binding protein [K12372]
* PL78_05705: ABC transporter substrate-binding protein [K19226]
* PL78_05710: peptide ABC transporter permease [K19227]
* PL78_05715: peptide ABC transporter permease [K19228]
* PL78_05720: peptide ABC transporter ATP-binding protein [K19229]
* PL78_05725: peptide ABC transporter ATP-binding protein [K19230]
* PL78_17075: antibiotic ABC transporter substrate-binding protein [K13893]
* PL78_17070: microcin ABC transporter permease [K13894]
* PL78_17065: microcin ABC transporter permease [K13895]
* PL78_17060: microcin ABC transporter ATP-binding protein [K13896]
* fecB (PL78_09620): iron-dicitrate transporter substrate-binding subunit [K23181]
* fecD (PL78_09610): iron-dicitrate transporter subunit FecD [K23182]
* fecC (PL78_09615): iron-dicitrate transporter permease subunit [K23183]
* PL78_09605: iron ABC transporter [K23184; EC 7.2.2.18]
* PL78_09700: iron ABC transporter substrate-binding protein [K23185]
* PL78_03945: iron-siderophore ABC transporter substrate-binding protein [K25286]
* PL78_03940: iron ABC transporter permease [K23186]
* PL78_09710: ABC transporter permease [K23186]
* PL78_03935: iron ABC transporter permease [K23187]
* PL78_09715: iron ABC transporter permease [K23187]
* PL78_03930: iron-enterobactin transporter ATP-binding protein [K23188; EC 7.2.2.17, 7.2.2.-]
* fecE (PL78_09720): iron-dicitrate transporter ATP-binding subunit [K23188; EC 7.2.2.17, 7.2.2.-]
* PL78_14260: iron-hydroxamate transporter substrate-binding subunit [K23227]
* PL78_14265: iron ABC transporter [K23228]
* PL78_14255: iron-hydroxamate transporter ATP-binding subunit [K10829; EC 7.2.2.16]
* PL78_14305: Vitamin B12-binding protein [K06858]
* PL78_06135: hypothetical protein [K06073]
* PL78_06125: vitamin B12 ABC transporter ATPase [K06074; EC 7.6.2.8]
* znuA (PL78_04465): zinc ABC transporter substrate-binding protein [K09815]
* znuB (PL78_04455): high-affinity zinc transporter membrane component [K09816]
* znuC (PL78_04460): zinc ABC transporter ATPase [K09817; EC 7.2.2.20]
* PL78_19015: iron-binding protein [K11604]
* PL78_19005: membrane protein [K11605]
* PL78_19000: iron ABC transporter permease [K11606]
* PL78_19010: iron ABC transporter permease [K11607]
* PL78_03215: outer membrane-specific lipoprotein transporter subunit LolC [K09808]
* PL78_03225: outer membrane-specific lipoprotein transporter subunit LolE [K09808]
* lolD (PL78_03220): lipoprotein ABC transporter ATP-binding protein [K09810; EC 7.6.2.-]
* PL78_16325: hypothetical protein [K02196]
* PL78_16320: heme ABC transporter permease [K02195]
* PL78_16315: heme ABC transporter permease [K02194]
* PL78_16310: cytochrome C biogenesis protein CcmA [K02193; EC 7.6.2.5]
* PL78_13335: lipopolysaccharide ABC transporter permease [K07091]
* PL78_13340: lipopolysaccharide ABC transporter permease [K11720]
* PL78_10525: sugar ABC transporter ATP-binding protein [K06861; EC 7.5.2.5]
* ftsX (PL78_07250): cell division protein FtsX [K09811]
* PL78_07255: cell division protein FtsE [K09812]
* PL78_02640: lipid transporter ATP-binding/permease [K11085; EC 7.5.2.6]
* PL78_00515: multidrug ABC transporter ATP-binding protein [K18889]
* PL78_00520: multidrug ABC transporter ATP-binding protein [K18890]
* PL78_17855: hypothetical protein [K13409]
* PL78_16920: ATP-binding protein [K12541]
* PL78_03985: peptidase [K12536]
* PL78_07735: peptidase [K12536]
* PL78_02535: amino acid ABC transporter permease [K16012]
* PL78_02540: amino acid ABC transporter permease [K16013]
* PL78_16000: macrolide transporter [K05685; EC 7.6.2.-]
* PL78_02505: macrolide transporter [K05685; EC 7.6.2.-]
* PL78_08405: membrane protein [K02471]

Name of this pathway: ABC transporters - Yersinia entomophaga
KEGG pathway yeg02010
Class: Environmental Information Processing > Membrane transport

The ATP-binding cassette (ABC) transporters form one of the largest known protein families, and are widespread in bacteria, archaea, and eukaryotes. They couple ATP hydrolysis to active transport of a wide variety of substrates such as ions, sugars, lipids, sterols, peptides, proteins, and drugs. The structure of a prokaryotic ABC transporter usually consists of three components; typically two integral membrane proteins each having six transmembrane segments, two peripheral proteins that bind and hydrolyze ATP, and a periplasmic (or lipoprotein) substrate-binding protein. Many of the genes for the three components form operons as in fact observed in many bacterial and archaeal genomes. On the other hand, in a typical eukaryotic ABC transporter, the membrane spanning protein and the ATP-binding protein are fused, forming a multi-domain protein with the membrane-spanning domain (MSD) and the nucleotide-binding domain (NBD).
